Path2Models BMID000000141823: Ascorbate and aldarate metabolism
Organism: Uncinocarpus reesii (strain UAMH 1704)
3 reactions and 4 genes.
The model assigns no subsystems; reactions are grouped by the KEGG pathway of their KEGG reaction, so a group may be only a fragment of its pathway. Arrows are two-way because the pipeline did not curate directions.

1. 2,5-dioxopentanoate:NADP+ 5-oxidoreductase (MNXR5727_i), EC 1.2.1.-, 1.2.1.26, 1.2.1.3
   H2O + NADP(+) + 2,5-dioxopentanoate <-> 2 H(+) + 2-oxoglutarate + NADPH  (intracellular)
   Genes: UREG_04597 or UREG_04722

2. myo-Inositol:oxygen oxidoreductase (MNXR3107_i), EC 1.13.99.1
   H(+) + H2O + D-glucopyranuronate <-> myo-inositol + dioxygen  (intracellular)
   Genes: UREG_01615 or UREG_04272

3. D-Glucuronolactone:NAD+ oxidoreductase (MNXR31570_i), EC 1.2.1.3
   3 H(+) + NADH(2-) + D-glucarate <-> D-glucurono-6,3-lactone + 2 H2O + NAD(+)  (intracellular)
   Genes: UREG_04597 or UREG_04722